Organism: Cucumis sativus L.
Source: MapMan bin assignment (PLAZA 5.0)

Genes assigned to this bin (2):
- CsaV3_1G033340
- CsaV3_4G026650

MapMan bin: Cytoskeleton organisation > microfilament network > actin polymerisation > SCAR/WAVE ARP2/3-activating complex > component SCAR
Identifier: 20.2.2.2.4
Parent bin: Cytoskeleton organisation > microfilament network > actin polymerisation > SCAR/WAVE ARP2/3-activating complex
